# Coenzyme metabolism > iron-sulfur cluster assembly machinery > cytosolic CIA system > assembly phase > scaffold protein (NBP35)

Organism: Ananas comosus
Source: MapMan bin assignment (PLAZA 5.0)

Genes assigned to this bin (1):
- LOC109723060 (cytosolic Fe-S cluster assembly factor NBP35)

Identifier: 7.11.3.1.2
Parent bin: Coenzyme metabolism > iron-sulfur cluster assembly machinery > cytosolic CIA system > assembly phase
